Solute transport > carrier-mediated transport > glycerate:glycolate transporter (PLGG1)
Chara braunii, MapMan bin assignment (PLAZA 5.0)

Identifier: 24.2.18
Parent bin: Solute transport > carrier-mediated transport

Genes assigned to this bin (2):
- CBR_g23153
- CBR_g23155
